A KEGG organism pathway
Organism: Paracidovorax avenae (Prokaryotes > Bacteria > Betaproteobacteria > Paracidovorax)
Genes are placed on KEGG's reference pathway by orthology. The organism may not use every step.

## Reaction sequence 1
Step 1: L-Glutamate => gamma-L-Glutamyl-L-cysteine. ATP + L-Glutamate + L-Cysteine <=> ADP + Orthophosphate + gamma-L-Glutamyl-L-cysteine (R00894, EC 6.3.2.2). Catalysed by glutamate---cysteine ligase: Acav_2878, Acav_4459; glutamate---cysteine ligase / carboxylate-amine ligase: Acav_0500.
Step 2: gamma-L-Glutamyl-L-cysteine => Glutathione. ATP + gamma-L-Glutamyl-L-cysteine + Glycine <=> ADP + Orthophosphate + Glutathione (R00497, EC 6.3.2.3). Catalysed by glutathione synthase: Acav_4456.

## Further reactions
* 5-Oxoproline => L-Glutamate. ATP + 5-Oxoproline + 2 H2O <=> ADP + Orthophosphate + L-Glutamate (R00251, EC 3.5.2.9). Catalysed by 5-oxoprolinase (ATP-hydrolysing): Acav_1960; 5-oxoprolinase (ATP-hydrolysing) subunit A: Acav_3403.
* Glutathione => Glutathione disulfide. Hydrogen peroxide + 2 Glutathione <=> Glutathione disulfide + 2 H2O (R00274, EC 1.11.1.9). Catalysed by glutathione peroxidase: Acav_0307, Acav_4603.
* Glutathione => Cys-Gly + L-Glutamate. Glutathione + H2O <=> Cys-Gly + L-Glutamate (R00494, EC 3.4.19.13). Catalysed by gamma-glutamyltranspeptidase / glutathione hydrolase: Acav_1449, Acav_1112, Acav_2820, Acav_1948, Acav_0558.
* Cys-Gly => Glycine + L-Cysteine. Cys-Gly + H2O <=> L-Cysteine + Glycine (R00899, EC 3.4.11.1, 3.4.11.2). Catalysed by leucyl aminopeptidase: Acav_2093, Acav_2273; aminopeptidase N: Acav_1782.
* Glutathione + L-Amino acid => (5-L-Glutamyl)-L-amino acid + Cys-Gly. Glutathione + L-Amino acid <=> Cys-Gly + (5-L-Glutamyl)-L-amino acid (R01262, EC 2.3.2.2). Catalysed by gamma-glutamyltranspeptidase / glutathione hydrolase: Acav_1449, Acav_1112, Acav_2820, Acav_1948, Acav_0558.
* RX + Glutathione => R-S-Glutathione. RX + Glutathione <=> Halide + R-S-Glutathione (R03522, EC 2.5.1.18). Catalysed by glutathione S-transferase: Acav_0316, Acav_0058, Acav_4376, Acav_1924, Acav_4604, Acav_3066, Acav_4078, Acav_4331.
* R-S-Glutathione => R-S-Cysteinylglycine + L-Glutamate. R-S-Glutathione + H2O <=> R-S-Cysteinylglycine + L-Glutamate (R03916, EC 2.3.2.2). Catalysed by gamma-glutamyltranspeptidase / glutathione hydrolase: Acav_1449, Acav_1112, Acav_2820, Acav_1948, Acav_0558.
* R-S-Cysteinylglycine => S-Substituted L-cysteine + Glycine. R-S-Cysteinylglycine + H2O <=> S-Substituted L-cysteine + Glycine (R04951, EC 3.4.11.1, 3.4.11.2). Catalysed by leucyl aminopeptidase: Acav_2093, Acav_2273; aminopeptidase N: Acav_1782.
* Glutathione <=> Cys-Gly + 5-Oxoproline (R11861, EC 4.3.2.7). Catalysed by glutathione-specific gamma-glutamylcyclotransferase: Acav_2457.
* Glutathione => Glutathione disulfide. 2 Glutathione + ROOH <=> Glutathione disulfide + H2O + ROH (R12578, EC 1.11.1.27). Catalysed by glutaredoxin/glutathione-dependent peroxiredoxin: Acav_0416.
* NADP+ => NADPH. Isocitrate + NADP+ <=> 2-Oxoglutarate + CO2 + NADPH + H+ (R00267, EC 1.1.1.42). Catalysed by isocitrate dehydrogenase: Acav_2637.
* NADP+ => NADPH. beta-D-Glucose 6-phosphate + NADP+ <=> D-Glucono-1,5-lactone 6-phosphate + NADPH + H+ (R02736, EC 1.1.1.363, 1.1.1.49). Catalysed by glucose-6-phosphate 1-dehydrogenase: Acav_0899.
* Putrescine => Spermidine. S-Adenosylmethioninamine + Putrescine <=> 5'-Methylthioadenosine + Spermidine (R01920, EC 2.5.1.16). Catalysed by spermidine synthase: Acav_4718.
* Cadaverine => Aminopropylcadaverine. S-Adenosylmethioninamine + Cadaverine <=> 5'-Methylthioadenosine + Aminopropylcadaverine (R08359, EC 2.5.1.16). Catalysed by spermidine synthase: Acav_4718.

This pathway is Glutathione metabolism - Paracidovorax avenae.
KEGG pathway aaa00480
Class: Metabolism > Metabolism of other amino acids

## Modules complete in this genome
* Glutathione biosynthesis, glutamate => glutathione (M00118)
